# Protein translocation > mitochondrion > inner mitochondrion membrane TIM translocation system

Organism: Brachypodium distachyon
Source: MapMan bin assignment (PLAZA 5.0)

Protein translocation > mitochondrion > inner mitochondrion membrane TIM translocation system > component Pam16 (2):
- LOC100822420 (mitochondrial import inner membrane translocase subunit PAM16 like 2)
- LOC100843280 (mitochondrial import inner membrane translocase subunit PAM16 like 2)

Protein translocation > mitochondrion > inner mitochondrion membrane TIM translocation system > component Pam18 (3):
LOC100826175, LOC100829188, LOC100845424

Protein translocation > mitochondrion > inner mitochondrion membrane TIM translocation system > component Tim44 (2):
Bradi1g60993 LOC100837656

Protein translocation > mitochondrion > inner mitochondrion membrane TIM translocation system > component Tim17 (5):
LOC100837544, LOC104581986, LOC104581987, LOC104583823, LOC112269727

Protein translocation > mitochondrion > inner mitochondrion membrane TIM translocation system > component Tim23 (4):
- LOC100826385 (mitochondrial import inner membrane translocase subunit TIM23-1)
- LOC100834727 (mitochondrial import inner membrane translocase subunit TIM23-1)
- LOC100835079 (mitochondrial import inner membrane translocase subunit TIM23-2)
- LOC100846424 (mitochondrial import inner membrane translocase subunit TIM23-3)

Protein translocation > mitochondrion > inner mitochondrion membrane TIM translocation system > component Tim21 (2):
- Bradi1g67863
- LOC100842549 (probable mitochondrial import inner membrane translocase subunit TIM21)

Protein translocation > mitochondrion > inner mitochondrion membrane TIM translocation system > phosphatase component Tim50 (2):
- LOC100836249 (mitochondrial import inner membrane translocase subunit TIM50)
- LOC100828696 (mitochondrial import inner membrane translocase subunit TIM50)

Protein translocation > mitochondrion > inner mitochondrion membrane TIM translocation system > component B14-7 (2):
- LOC100826278 (outer envelope pore protein 16-3, chloroplastic/mitochondrial)
- LOC100838295 (outer envelope pore protein 16-3, chloroplastic/mitochondrial)

Identifier: 23.2.3
Parent bin: Protein translocation > mitochondrion
Child terms with annotated genes: Protein translocation > mitochondrion > inner mitochondrion membrane TIM translocation system > component Pam16 (2); Protein translocation > mitochondrion > inner mitochondrion membrane TIM translocation system > component Pam18 (3); Protein translocation > mitochondrion > inner mitochondrion membrane TIM translocation system > component Tim44 (2); Protein translocation > mitochondrion > inner mitochondrion membrane TIM translocation system > component Tim17 (5); Protein translocation > mitochondrion > inner mitochondrion membrane TIM translocation system > component Tim23 (4); Protein translocation > mitochondrion > inner mitochondrion membrane TIM translocation system > component Tim21 (2); Protein translocation > mitochondrion > inner mitochondrion membrane TIM translocation system > phosphatase component Tim50 (2); Protein translocation > mitochondrion > inner mitochondrion membrane TIM translocation system > component B14-7 (2)
